AGORA2 Collinsella aerofaciens ERR1203940, a genome-scale metabolic model of Collinsella aerofaciens ERR1203940: subsystems with one or two reactions

1. Acetyl Coenzyme A Acp Transacylase, EC 2.3.1.38
   acyl carrier protein + Acetyl-CoA ⇌ Acetyl-ACP + CoA  (cytosol)
   Genes: ERR1203940.contigs.RAST.CDS.1463 and ERR1203940.contigs.RAST.CDS.1458
2. Malonyl Coenzyme A-Acp Transacylase, EC 2.3.1.85
   acyl carrier protein + Malonyl-CoA ⇌ CoA + Malonyl-[acyl-carrier protein]  (cytosol)
   Genes: ERR1203940.contigs.RAST.CDS.1460
Subsystem: Fatty acid oxidation

1. biotin-carboxyl-carrier-protein:carbon-dioxide ligase (ADP-forming)
   Holocarboxylase (biotin covalent bound to Lys residue of apoC) + ATP + Bicarbonate → ADP + Carboxybiotin-carboxyl-carrier protein + H+ + phosphate  (cytosol)
   Genes: ERR1203940.contigs.RAST.CDS.1455 and unknown genes and ERR1203940.contigs.RAST.CDS.1457
Subsystem: Biotin metabolism

1. 4-carboxymuconolactone decarboxylase, EC 4.1.1.44
   2-Carboxy-2,5-dihydro-5-oxofuran-2-acetate + H+ → 5-Oxo-4,5-dihydrofuran-2-acetate + CO2  (cytosol)
   Genes: ERR1203940.contigs.RAST.CDS.1014 or ERR1203940.contigs.RAST.CDS.1015
Subsystem: Benzoate degradation

1. Glucose-1-Phosphate Thymidylyltransferase, EC 2.7.7.24
   dTTP + D-Glucose 1-phosphate + H+ → dTDP-glucose(2-) + Diphosphate  (cytosol)
   Genes: ERR1203940.contigs.RAST.CDS.1323
2. DTDPglucose 4, 6-Dehydratase, EC 4.2.1.46
   dTDP-glucose(2-) → dTDP-4-dehydro-6-deoxy-alpha-D-glucose(2-) + H2O  (cytosol)
   Genes: ERR1203940.contigs.RAST.CDS.1320
Subsystem: Nucleotide sugar metabolism

1. glutamyl-tRNA reductase, EC 1.2.1.70
   L-Glutamyl-tRNA(Glu) + H+ + NADPH → L-Glutamate 1-semialdehyde + NADP+ + tRNA (Glu)  (cytosol)
2. Glutamyl-tRNA synthetase, EC 6.1.1.17
   ATP + L-glutamate + tRNA (Glu) → AMP + L-Glutamyl-tRNA(Glu) + Diphosphate  (cytosol)
   Genes: ERR1203940.contigs.RAST.CDS.307
Subsystem: tRNA Charging

1. GTP Cyclohydrolase I, EC 3.5.4.16
   GTP + H2O → 7,8-dihydroneopterin 3-triphosphate(4-) + Formate + H+  (cytosol)
   Genes: ERR1203940.contigs.RAST.CDS.649
Subsystem: Tetrahydrobiopterin metabolism

1. Carboxylic Acid Dissociation, EC 4.2.1.1
   CO2 + H2O ⇌ H+ + Bicarbonate  (cytosol)
Subsystem: Miscellaneous

1. Inulin degradation by beta-2->1-fructanase
   29 H2O + Chicory inulin → 29 D-Fructose + D-glucose  (cytosol)
2. raffinose hydrolyzing enzyme, EC 3.2.1.26
   H2O + Raffinose → D-Fructose + Melibiose  (cytosol)
   Genes: ERR1203940.contigs.RAST.CDS.160 or ERR1203940.contigs.RAST.CDS.1682 or ERR1203940.contigs.RAST.CDS.162
Subsystem: Plant polysaccharide degradation

1. Inorganic Diphosphatase, EC 3.6.1.1
   H2O + Diphosphate → H+ + 2 phosphate  (cytosol)
   Genes: ERR1203940.contigs.RAST.CDS.175
Subsystem: Oxidative phosphorylation

1. Selenophosphate Synthase, EC 2.7.9.3
   ATP + H2O + Selenide → AMP + phosphate + Selenophosphate  (cytosol)
   Genes: ERR1203940.contigs.RAST.CDS.924
Subsystem: Selenoamino acid metabolism

1. dTDP-4-dehydrorhamnose reductase, reversible, EC 1.1.1.133
   dTDP-4-dehydro-6-deoxy-L-mannose(2-) + H+ + NADPH ⇌ dTDP-L-rhamnose + NADP+  (cytosol)
   Genes: ERR1203940.contigs.RAST.CDS.1319
Subsystem: Lipopolysaccharide biosynthesis

1. hydrogen peroxide reductase (thioredoxin), EC 1.11.1.7
   Hydrogen peroxide + Reduced thioredoxin → 2 H2O + Oxidized thioredoxin  (cytosol)
   Genes: ERR1203940.contigs.RAST.CDS.753
Subsystem: ROS detoxification

1. Thioredoxin reductase (EC 1.8.1.9)
   H+ + NADPH + Oxidized thioredoxin ⇌ NADP+ + Reduced thioredoxin  (cytosol)
   Genes: ERR1203940.contigs.RAST.CDS.1207
Subsystem: Sulfur metabolism

1. ATP:(R)-Glycerate 3-Phosphotransferase Ec:2.7.1.31
   ATP + D-glycerate → 3-Phospho-D-glycerate + ADP + H+  (cytosol)
   Genes: ERR1203940.contigs.RAST.CDS.547
Subsystem: Unassigned